Nucleotides in Limnohabitans planktonicus II D5
Subsystem of EMBL GEMs Limnohabitans planktonicus II D5, a genome-scale metabolic model of Limnohabitans planktonicus II D5. It holds 4 reactions and 4 genes.
The model file names no subsystems; reactions are grouped by the subsystem or pathway that their identifiers have in BiGG, VMH, KEGG or MetaCyc, so a group may be only a fragment of its pathway.

1. Adenylate kinase (d form) (ADKd)
   DAMP + DATP <-> 2 DADP  (cytosol)

2. Adenylate kinase (CPK1)
   CMP + CTP <-> 2 CDP  (cytosol)
   Genes: WP_053174600.1

3. Adenylate kinase (CYTK2_1)
   CTP + DCMP <-> CDP + DCDP  (cytosol)
   Genes: WP_053174600.1

4. Sulfate adenylyltransferase (SADT), EC 2.7.7.4
   ATP + H+ + Sulfate -> Adenosine 5'-phosphosulfate + Diphosphate  (cytosol)
   Genes: (WP_053174985.1 and WP_053175586.1) or (WP_053175586.1 and WP_053176906.1)

Genes: WP_053174600.1, WP_053174985.1, WP_053175586.1, WP_053176906.1